A KEGG organism pathway
Organism: Catenovulum adriaticum (Prokaryotes > Bacteria > other Gammaproteobacteria > Catenovulum)
Projected from a reference pathway through KEGG orthologs, so not all of it need apply to this organism.

[Reactions]
* 3-Hydroxyanthranilate => Cinnavalininate. 2 3-Hydroxyanthranilate + 4 Oxygen <=> Cinnavalininate + 2 Superoxide + 2 Hydrogen peroxide + 2 H+ (R02670, EC 1.11.1.6). Catalysed by catalase: OLW01_00920.
* 2-Oxoadipate => Glutaryl-CoA. 2-Oxoadipate + CoA + NAD+ <=> Glutaryl-CoA + CO2 + NADH + H+ (R01933, EC 1.2.1.-). Catalysed by dihydrolipoyl dehydrogenase: lpdA (OLW01_11095); 2-oxoglutarate dehydrogenase E2 component (dihydrolipoamide succinyltransferase): odhB (OLW01_05690).
* Crotonoyl-CoA => (S)-3-Hydroxybutanoyl-CoA. (S)-3-Hydroxybutanoyl-CoA <=> Crotonoyl-CoA + H2O (R03026, EC 4.2.1.17). Catalysed by 3-hydroxyacyl-CoA dehydrogenase / enoyl-CoA hydratase / 3-hydroxybutyryl-CoA epimerase: fadJ (OLW01_05820); 3-hydroxyacyl-CoA dehydrogenase / enoyl-CoA hydratase / 3-hydroxybutyryl-CoA epimerase / enoyl-CoA isomerase: fadB (OLW01_12680).
* (S)-3-Hydroxybutanoyl-CoA => Acetoacetyl-CoA. (S)-3-Hydroxybutanoyl-CoA + NAD+ <=> Acetoacetyl-CoA + NADH + H+ (R01975, EC 1.1.1.35). Catalysed by 3-hydroxyacyl-CoA dehydrogenase / enoyl-CoA hydratase / 3-hydroxybutyryl-CoA epimerase: fadJ; 3-hydroxyacyl-CoA dehydrogenase / enoyl-CoA hydratase / 3-hydroxybutyryl-CoA epimerase / enoyl-CoA isomerase: fadB.

The pathway described above: Tryptophan metabolism - Catenovulum adriaticum
KEGG pathway catt00380
Class: Metabolism > Amino acid metabolism
